D-alanine biosynthesis in Spirilliplanes yamanashiensis

Class: Amino-acid biosynthesis. Proteins placed by automatic annotation (unreviewed entries).

Sub-pathway: D-alanine from L-alanine
Step 1 of 1: alanine racemase (EC 5.1.1.1). Genes: alr (Sya03_35310, A0A8J3YA57)
  L-alanine = D-alanine [RHEA:20249]
